Galactose metabolism in Hydrogenibacillus schlegelii

Class: Carbohydrate metabolism. Proteins placed by automatic annotation (unreviewed entries).

Member: UDP-glucose 4-epimerase (EC 5.1.3.2). Genes: SA87_05500 (A0A132MGN2)
  UDP-alpha-D-glucose = UDP-alpha-D-galactose [RHEA:22168]
